Pyridoxal 5'-phosphate biosynthesis in Thermobaculum terrenum ATCC BAA-798

Class: Cofactor biosynthesis. Proteins placed by automatic annotation (unreviewed entries).

Member: pyridoxal 5'-phosphate synthase (glutamine hydrolyzing) (EC 4.3.3.6). Genes: pdxS (Tter_0036, D1CDF3)
  aldehydo-D-ribose 5-phosphate + D-glyceraldehyde 3-phosphate + L-glutamine = pyridoxal 5'-phosphate + L-glutamate + phosphate + 3 H2O + H(+) [RHEA:31507]
Member: pyridoxal 5'-phosphate synthase (glutamine hydrolyzing) (EC 4.3.3.6); glutaminase (EC 3.5.1.2). Genes: pdxT (Tter_0035, D1CDF2)
  aldehydo-D-ribose 5-phosphate + D-glyceraldehyde 3-phosphate + L-glutamine = pyridoxal 5'-phosphate + L-glutamate + phosphate + 3 H2O + H(+) [RHEA:31507]
  L-glutamine + H2O = L-glutamate + NH4(+) [RHEA:15889]
